Organism: Flavimaricola marinus. Proteins placed by automatic annotation (unreviewed entries).

Sub-pathway: UDP from UMP (UMPK route)
Step 1 of 1: UMP kinase (EC 2.7.4.22). Genes: pyrH (LOM8899_01629, A0A238LD62)
  UMP + ATP = UDP + ADP [RHEA:24400]

Sub-pathway: CTP from UDP
Step 2 of 2: CTP synthase (glutamine hydrolyzing) (EC 6.3.4.2). Genes: pyrG (LOM8899_03676, A0A238LIJ6)
  UTP + L-glutamine + ATP + H2O = CTP + L-glutamate + ADP + phosphate + 2 H(+) [RHEA:26426]
  UTP + NH4(+) + ATP = CTP + ADP + phosphate + 2 H(+) [RHEA:16597]
  L-glutamine + H2O = L-glutamate + NH4(+) [RHEA:15889]

Pathway: CTP biosynthesis via de novo pathway (pyrimidine metabolism) in Flavimaricola marinus.
